Pathway: Oxidative phosphorylation - Tatumella sp. TA1
KEGG pathway tatu00190
Organism: Tatumella sp. TA1 (Prokaryotes > Bacteria > Enterobacteria > Tatumella)
Derived from the reference map by orthology, which does not show that the pathway is active here.
Only part of this genome's gene assignments is listed here.
Class: Metabolism > Energy metabolism

Reactions:
Succinate + Quinone => Fumarate + Hydroquinone. Quinone + Succinate <=> Hydroquinone + Fumarate (R02164, EC 1.3.5.1). Catalysed by succinate dehydrogenase flavoprotein subunit: EFZ10_04590.
Ubiquinone + NADH + H+ => Ubiquinol + NAD+. Ubiquinone + NADH + H+ + 4 H+ <=> Ubiquinol + NAD+ + 4 H+ (R11945, EC 7.1.1.2). Catalysed by NADH-quinone oxidoreductase subunit E: nuoE (EFZ10_09475); NADH-quinone oxidoreductase subunit F: nuoF (EFZ10_09470); NADH-quinone oxidoreductase subunit G: nuoG (EFZ10_09465); NADH-quinone oxidoreductase subunit H: nuoH (EFZ10_09460); NADH-quinone oxidoreductase subunit I: nuoI (EFZ10_09455); NADH-quinone oxidoreductase subunit J: EFZ10_09450; NADH-quinone oxidoreductase subunit K: nuoK (EFZ10_09445); NADH-quinone oxidoreductase subunit N: nuoN (EFZ10_09430).

Other genes on the map:
cydX (EFZ10_04630): cytochrome bd-I ubiquinol oxidase subunit X [K00424; EC 7.1.1.7]
cydB (EFZ10_04625): cytochrome bd ubiquinol oxidase subunit II [K00426; EC 7.1.1.7]
cydB (EFZ10_09850): cytochrome bd ubiquinol oxidase subunit II [K00426; EC 7.1.1.7]
ppk1 (EFZ10_10180): polyphosphate kinase [K00937; EC 2.7.4.1]
EFZ10_15880: ATP synthase subunit C [K02110]
atpA (EFZ10_15865): F-type H+/Na+-transporting ATPase subunit alpha [K02111; EC 7.1.2.2, 7.2.2.1]
atpD (EFZ10_15855): F-type H+/Na+-transporting ATPase subunit beta [K02112; EC 7.1.2.2, 7.2.2.1]
EFZ10_15850: F0F1 ATP synthase subunit epsilon [K02114]

Modules complete in this genome:
NADH:quinone oxidoreductase, prokaryotes (M00144)
Succinate dehydrogenase, prokaryotes (M00149)
F-type ATPase, prokaryotes and chloroplasts (M00157)
